Fatty Acid Degradation in unclassified Muribaculaceae (metagenomic species pangenome msp_0531)
Subsystem of Gut microbiome atlas model msp_0531, a genome-scale metabolic model of unclassified Muribaculaceae (metagenomic species pangenome msp_0531). It holds 9 reactions.
The model file names no subsystems; reactions are grouped by the subsystem or pathway that their identifiers have in BiGG, VMH, KEGG or MetaCyc, so a group may be only a fragment of its pathway.

reaction | equation | compartment | EC | gene rule | PMID
Butanoyl-CoA:oxygen 2-oxidoreductase | Crotonyl-CoA + FADH2 -> FAD + Butyryl-CoA | cytosol | 1.3.3.6, 1.3.99.2, 1.3.99.3, 1.3.99.- | - | -
Palmitoyl-CoA:oxygen 2-oxidoreductase | FADH2 + (2E)-Hexadecenoyl-CoA -> FAD + Palmitoyl-CoA | cytosol | 1.3.3.6, 1.3.99.3, 1.3.99.13, 1.3.99.- | - | -
Octanoyl-CoA:oxygen 2-oxidoreductase | FADH2 + (2E)-Octenoyl-CoA -> FAD + Octanoyl-CoA | cytosol | 1.3.3.6, 1.3.99.3, 1.3.99.13, 1.3.99.- | - | -
Lauroyl-CoA:(acceptor) 2,3-oxidoreductase | FADH2 + (2E)-Dodecenoyl-CoA -> FAD + Lauroyl-CoA | cytosol | 1.3.3.6, 1.3.99.3, 1.3.99.13, 1.3.99.- | - | -
Tetradecanoyl-CoA:(acceptor) 2,3-oxidoreductase | FADH2 + (2E)-Tetradecenoyl-CoA -> FAD + Myristoyl-CoA | cytosol | 1.3.3.6, 1.3.99.3, 1.3.99.13, 1.3.99.- | - | -
Hexanoyl-CoA:(acceptor) 2,3-oxidoreductase | FADH2 + (2E)-Hexenoyl-CoA -> FAD + Hexanoyl-CoA | cytosol | 1.3.3.6, 1.3.99.2, 1.3.99.3, 1.3.99.13, 1.3.99.- | - | -
Decanoyl-CoA:(acceptor) 2,3-oxidoreductase | FADH2 + (2E)-Decenoyl-CoA -> FAD + Decanoyl-CoA | cytosol | 1.3.3.6, 1.3.99.3, 1.3.99.13, 1.3.99.- | - | -
primary_alcohol:NAD+ oxidoreductase | NADH + H+ + RCHO -> NAD + 1-Alcohol | cytosol | 1.1.1.1, 1.1.1.71 | - | -
Rubredoxin:NAD+ oxidoreductase | NAD + Reduced rubredoxin <-> NADH + H+ + Oxidized rubredoxin | cytosol | 1.18.1.1, 1.18.1.4 | - | -